Lipoprotein biosynthesis (N-acyl transfer) in Marinomonas fungiae

Class: Protein modification. Proteins placed by automatic annotation (unreviewed entries).

Member: apolipoprotein N-acyltransferase (EC 2.3.1.269). Genes: lnt (Ga0061065_101275, A0A0K6IGD9)
  N-terminal S-1,2-diacyl-sn-glyceryl-L-cysteinyl-[lipoprotein] + a glycerophospholipid = N-acyl-S-1,2-diacyl-sn-glyceryl-L-cysteinyl-[lipoprotein] + a 2-acyl-sn-glycero-3-phospholipid + H(+) [RHEA:48228]
